Ligand: bgna
Organism: Danio rerio

Receptors in cell-cell communication lists:
1. cd44b: listed by ConnectomeDB2025; inferred from the human pair; PMID 30712922
2. fgfr3 (Fibroblast growth factor receptor 3): listed by ConnectomeDB2025; inferred from the human pair; PMID 25260943
3. p2rx4a (P2X purinoceptor 4a): listed by ConnectomeDB2025; inferred from the human pair; PMID 19605353
4. p2rx7: listed by ConnectomeDB2025; inferred from the human pair; PMID 19605353
5. tlr2: listed by ConnectomeDB2025; inferred from the human pair; PMID 16025156
6. tlr4ba: listed by ConnectomeDB2025; inferred from the human pair; PMID 16025156